Organism: Candidatus Aminicenantes bacterium, genome GCA_020344415.1 (Other_Bacteria); 8 of 11 orthologous groups of one pathway present.

- Gdh, Glucose 1-dehydrogenase (COG1063; EC 1.1.1.47): JSV96_00425 (UCC39964.1, 712 aa), JSV96_00970 (UCC40063.1, 56 aa), JSV96_04595 (UCC40729.1, 343 aa), JSV96_05245 (UCC40844.1, 285 aa), JSV96_18045 (UCC41893.1, 314 aa)
  (1) D-glucose + NADP(+) = D-glucono-1,5-lactone + NADPH + H(+). (2) D-glucose + NAD(+) = D-glucono-1,5-lactone + NADH + H(+)
- Gnl, Gluconolactonase (COG3386; EC 3.1.1.17): JSV96_04615 (UCC40733.1, 405 aa), JSV96_16320 (UCC39339.1, 625 aa), JSV96_18640 (UCC39765.1, 391 aa)
  D-glucono-1,5-lactone + H2O = D-gluconate + H(+)
- GntF, Gluconate kinase (COG1070; EC 2.7.1.12): JSV96_07720 (UCC41300.1, 491 aa)
  D-gluconate + ATP = 6-phospho-D-gluconate + ADP + H(+)
- Gad, Gluconate dehydratase (COG4948; EC 4.2.1.39): JSV96_03220 (UCC41715.1, 370 aa), JSV96_03935 (UCC40603.1, 367 aa), JSV96_07420 (UCC41244.1, 370 aa)
  D-gluconate = 2-dehydro-3-deoxy-D-gluconate + H2O
- CutA, Glyceraldehyde dehydrogenase large chain (COG1529; EC 1.2.99.8): JSV96_01690 (UCC40194.1, 733 aa), JSV96_05430 (UCC40879.1, 758 aa), JSV96_09470 (UCC41618.1, 798 aa), JSV96_19200 (UCC39871.1, 752 aa), JSV96_19215 (UCC39874.1, 721 aa)
  D-glyceraldehyde + A + H2O = (R)-glycerate + AH2 + H(+)
- CutB, Glyceraldehyde dehydrogenase medium chain (COG1319; EC 1.2.99.8): JSV96_05420 (UCC40877.1, 292 aa), JSV96_05505 (UCC40893.1, 281 aa), JSV96_09480 (UCC41620.1, 284 aa), JSV96_19205 (UCC39872.1, 324 aa)
  D-glyceraldehyde + A + H2O = (R)-glycerate + AH2 + H(+)
- CutC, Glyceraldehyde dehydrogenase small chain (COG2080; EC 1.2.99.8): JSV96_01695 (UCC40195.1, 159 aa), JSV96_05425 (UCC40878.1, 161 aa), JSV96_09475 (UCC41619.1, 159 aa), JSV96_19195 (UCC39870.1, 209 aa), JSV96_19210 (UCC39873.1, 159 aa)
  D-glyceraldehyde + A + H2O = (R)-glycerate + AH2 + H(+)
- GckA, Glycerate 2-kinase (COG2379; EC 2.7.1.165): JSV96_13740 (UCC38864.1, 451 aa)
  (R)-glycerate + ATP = (2R)-2-phosphoglycerate + ADP + H(+)
Not found in this genome: Gld (COG2303), GntK (COG3265), GarK (COG1929)

Pathway or system: Non-phosphorylated Entner-Doudoroff pathway.
